A KEGG organism pathway
Organism: Pirellulimonas nuda (Prokaryotes > Bacteria > Planctomycetota > Pirellulimonas)
Projected from a reference pathway through KEGG orthologs, so not all of it need apply to this organism.

Genes
  dhfrIII (Pla175_05330): Dihydrofolate reductase type 3 [K00287; EC 1.5.1.3]
  folA (Pla175_36950): Dihydrofolate reductase [K00287; EC 1.5.1.3]
  glyA (Pla175_05110): Serine hydroxymethyltransferase [K00600; EC 2.1.2.1]
  thyA (Pla175_05340): Thymidylate synthase [K00560; EC 2.1.1.45]
  metH (Pla175_11860): Methionine synthase [K00548; EC 2.1.1.13]

The pathway described above: Folate transport and metabolism - Pirellulimonas nuda
KEGG pathway pnd04981
Class: Organismal Systems > Digestive system
